# Peptidoglycan biosynthesis - Rhodopseudomonas sp. BAL398
KEGG pathway rhol00550
Organism: Rhodopseudomonas sp. BAL398 (Prokaryotes > Bacteria > Alphaproteobacteria > Rhodopseudomonas)
Projected from a reference pathway through KEGG orthologs, so not all of it need apply to this organism.
Only part of this genome's gene assignments is listed here.
Class: Metabolism > Glycan biosynthesis and metabolism

Peptidoglycan is a macromolecule made of long aminosugar strands cross-linked by short peptides. It forms the cell wall in bacteria surrounding the cytoplasmic membrane. The glycan strands are typically comprised of repeating N-acetylglucosamine (GlcNAc) and N-acetylmuramic acid (MurNAc) disaccharides. Each MurNAc is linked to a peptide of three to five amino acid residues. Disaccharide subunits are first assembled on the cytoplasmic side of the bacterial membrane on a polyisoprenoid anchor (lipid I and II). Polymerization of disaccharide subunits by transglycosylases and cross-linking of glycan strands by transpeptidases occur on the other side of the membrane. Bacterial cell wall biosynthesis inhibitors form a major class of antibiotics.

## Reactions
  UDP-N-acetyl-alpha-D-glucosamine => UDP-N-acetyl-3-(1-carboxyvinyl)-D-glucosamine. Phosphoenolpyruvate + UDP-N-acetyl-alpha-D-glucosamine <=> UDP-N-acetyl-3-(1-carboxyvinyl)-D-glucosamine + Orthophosphate (R00660, EC 2.5.1.7). Catalysed by UDP-N-acetylglucosamine 1-carboxyvinyltransferase: murA (RBJ75_16660).
  UDP-N-acetyl-3-(1-carboxyvinyl)-D-glucosamine => UDP-N-acetylmuramate. UDP-N-acetylmuramate + NAD+ <=> UDP-N-acetyl-3-(1-carboxyvinyl)-D-glucosamine + NADH + H+ (R03191, EC 1.3.1.98). Catalysed by UDP-N-acetylmuramate dehydrogenase: murB (RBJ75_01965).
  UDP-N-acetylmuramate => UDP-N-acetylmuramoyl-L-alanine. ATP + UDP-N-acetylmuramate + L-Alanine <=> ADP + Orthophosphate + UDP-N-acetylmuramoyl-L-alanine (R03193, EC 6.3.2.8). Catalysed by UDP-N-acetylmuramate--alanine ligase: murC (RBJ75_01960).
  UDP-N-acetylmuramoyl-L-alanine => UDP-N-acetylmuramoyl-L-alanyl-D-glutamate. ATP + UDP-N-acetylmuramoyl-L-alanine + D-Glutamate <=> ADP + Orthophosphate + UDP-N-acetylmuramoyl-L-alanyl-D-glutamate (R02783, EC 6.3.2.9). Catalysed by UDP-N-acetylmuramoylalanine--D-glutamate ligase: murD (RBJ75_01930).
  UDP-N-acetylmuramoyl-L-alanyl-gamma-D-glutamyl-L-lysine + D-Alanyl-D-alanine => UDPMurNAc(oyl-L-Ala-D-gamma-Glu-L-Lys-D-Ala-D-Ala). ATP + UDP-N-acetylmuramoyl-L-alanyl-gamma-D-glutamyl-L-lysine + D-Alanyl-D-alanine <=> ADP + Orthophosphate + UDPMurNAc(oyl-L-Ala-D-gamma-Glu-L-Lys-D-Ala-D-Ala) (R04573, EC 6.3.2.10). Catalysed by UDP-N-acetylmuramoyl-tripeptide--D-alanyl-D-alanine ligase: RBJ75_01920.
  UDPMurNAc(oyl-L-Ala-D-gamma-Glu-L-Lys-D-Ala-D-Ala) + di-trans,poly-cis-Undecaprenyl phosphate => MurAc(oyl-L-Ala-D-gamma-Glu-L-Lys-D-Ala-D-Ala)-diphospho-undecaprenol. UDPMurNAc(oyl-L-Ala-D-gamma-Glu-L-Lys-D-Ala-D-Ala) + di-trans,poly-cis-Undecaprenyl phosphate <=> UMP + MurAc(oyl-L-Ala-D-gamma-Glu-L-Lys-D-Ala-D-Ala)-diphospho-undecaprenol (R05629, EC 2.7.8.13). Catalysed by phospho-N-acetylmuramoyl-pentapeptide-transferase: mraY (RBJ75_01925).
  MurAc(oyl-L-Ala-D-gamma-Glu-L-Lys-D-Ala-D-Ala)-diphospho-undecaprenol => Undecaprenyl-diphospho-N-acetylmuramoyl-(N-acetylglucosamine)-L-alanyl-gamma-D-glutamyl-L-lysyl-D-alanyl-D-alanine. MurAc(oyl-L-Ala-D-gamma-Glu-L-Lys-D-Ala-D-Ala)-diphospho-undecaprenol + UDP-N-acetyl-alpha-D-glucosamine <=> Undecaprenyl-diphospho-N-acetylmuramoyl-(N-acetylglucosamine)-L-alanyl-gamma-D-glutamyl-L-lysyl-D-alanyl-D-alanine + UDP (R05662, EC 2.4.1.227). Catalysed by UDP-N-acetylglucosamine--N-acetylmuramyl-(pentapeptide) pyrophosphoryl-undecaprenol N-acetylglucosamine transferase: murG (RBJ75_01940).
  UDP-N-acetylmuramoyl-L-alanyl-gamma-D-glutamyl-meso-2,6-diaminopimelate + D-Alanyl-D-alanine => UDP-N-acetylmuramoyl-L-alanyl-D-glutamyl-6-carboxy-L-lysyl-D-alanyl-D-alanine. ATP + UDP-N-acetylmuramoyl-L-alanyl-gamma-D-glutamyl-meso-2,6-diaminopimelate + D-Alanyl-D-alanine <=> ADP + Orthophosphate + UDP-N-acetylmuramoyl-L-alanyl-D-glutamyl-6-carboxy-L-lysyl-D-alanyl-D-alanine (R04617, EC 6.3.2.10). Catalysed by UDP-N-acetylmuramoyl-tripeptide--D-alanyl-D-alanine ligase: RBJ75_01920.
  UDP-N-acetylmuramoyl-L-alanyl-D-glutamyl-6-carboxy-L-lysyl-D-alanyl-D-alanine + di-trans,poly-cis-Undecaprenyl phosphate => Undecaprenyl-diphospho-N-acetylmuramoyl-L-alanyl-D-glutamyl-meso-2,6-diaminopimeloyl-D-alanyl-D-alanine. UDP-N-acetylmuramoyl-L-alanyl-D-glutamyl-6-carboxy-L-lysyl-D-alanyl-D-alanine + di-trans,poly-cis-Undecaprenyl phosphate <=> UMP + Undecaprenyl-diphospho-N-acetylmuramoyl-L-alanyl-D-glutamyl-meso-2,6-diaminopimeloyl-D-alanyl-D-alanine (R05630, EC 2.7.8.13). Catalysed by phospho-N-acetylmuramoyl-pentapeptide-transferase: mraY.
  Undecaprenyl-diphospho-N-acetylmuramoyl-L-alanyl-D-glutamyl-meso-2,6-diaminopimeloyl-D-alanyl-D-alanine => Undecaprenyl-diphospho-N-acetylmuramoyl-(N-acetylglucosamine)-L-alanyl-D-glutamyl-meso-2,6-diaminopimeloyl-D-alanyl-D-alanine. Undecaprenyl-diphospho-N-acetylmuramoyl-L-alanyl-D-glutamyl-meso-2,6-diaminopimeloyl-D-alanyl-D-alanine + UDP-N-acetyl-alpha-D-glucosamine <=> Undecaprenyl-diphospho-N-acetylmuramoyl-(N-acetylglucosamine)-L-alanyl-D-glutamyl-meso-2,6-diaminopimeloyl-D-alanyl-D-alanine + UDP (R05032, EC 2.4.1.227). Catalysed by UDP-N-acetylglucosamine--N-acetylmuramyl-(pentapeptide) pyrophosphoryl-undecaprenol N-acetylglucosamine transferase: murG.
  UDP-N-acetyl-3-(1-carboxyvinyl)-D-glucosamine => UDP-N-acetylmuramate. UDP-N-acetylmuramate + NADP+ <=> UDP-N-acetyl-3-(1-carboxyvinyl)-D-glucosamine + NADPH + H+ (R03192, EC 1.3.1.98). Catalysed by UDP-N-acetylmuramate dehydrogenase: murB.

## Other genes on the map
  ftsW (RBJ75_01935): peptidoglycan glycosyltransferase [K03588; EC 2.4.99.28]
  mtgA (RBJ75_20915): peptidoglycan glycosyltransferase [K03814; EC 2.4.99.28]
  RBJ75_03730: penicillin-binding protein 1A [K05366; EC 2.4.99.28, 3.4.16.4]
  pbpC (RBJ75_04515): penicillin-binding protein 1C [K05367; EC 2.4.99.28]
